Metabolic network rhea_CORGL of Corynebacterium glutamicum (strain ATCC 13032 / DSM 20300 / JCM 1318 / BCRC 11384 / CCUG 27702 / LMG 3730 / NBRC 12168 / NCIMB 10025 / NRRL B-2784 / 534): one group of reactions.

- acetolactate synthase: (2S)-2-acetolactate + CO2 <=> H(+) + 2 pyruvate [generic compartment 1]. Genes: CGL_RS06330
- 1-deoxy-D-xylulose-5-phosphate synthase: D-glyceraldehyde 3-phosphate + H(+) + pyruvate <=> CO2 + 1-deoxy-D-xylulose 5-phosphate [generic compartment 1]. Genes: dxs

Group: Transferases: transferring aldehyde or ketonic groups (EC 2.2)
